A KEGG organism pathway
Organism: Sphingomonas bisphenolicum (Prokaryotes > Bacteria > Alphaproteobacteria > Sphingomonas)
Derived from the reference map by orthology, which does not show that the pathway is active here.

[Interactions and regulation (reference wiring, genes placed by orthology)]
iscS/SBA_ch1_29540 [iscS] activates SseA.
iscS/SBA_ch1_29540 [iscS] activates SBA_ch1_15630 [tusA].
moaD binds SBA_ch1_12810 [moeB].
moaD activates SBA_ch1_33610 [MOCS2B].
iscS/SBA_ch1_29540 [iscS] activates SBA_ch1_12810 [moeB].

[Genes]
iscS (SBA_ch1_29530): cysteine desulfurase IscS [K04487; EC 2.8.1.7]
SBA_ch1_29540: cysteine desulfurase [K04487; EC 2.8.1.7]
iscS (SBA_pBAR3_2310): cysteine desulfurase IscS [K04487; EC 2.8.1.7]
SseA (SBA_ch1_11140): sulfurtransferase [K01011; EC 2.8.1.1, 2.8.1.2]
SBA_ch1_15630: hypothetical protein [K04085; EC 2.8.1.-]
mnmA (SBA_ch1_07510): tRNA-specific 2-thiouridylase MnmA [K00566; EC 2.8.1.13]
SBA_ch1_33610: molybdenum cofactor biosynthesis protein MoaE [K03635; EC 2.8.1.12]
moaA (SBA_ch1_30520): cyclic pyranopterin monophosphate synthase [K03639; EC 4.1.99.22]
moaD (SBA_ch1_33620): molybdopterin synthase sulfur carrier subunit [K03636]
SBA_ch1_12810: molybdopterin biosynthesis protein [K21029; EC 2.7.7.80]
moaC (SBA_ch1_23150): cyclic pyranopterin monophosphate synthase accessory protein [K03637; EC 4.6.1.17]
SBA_ch1_25120: molybdenum cofactor biosynthesis protein B [K03638; EC 2.7.7.75]

The pathway described above: Sulfur relay system - Sphingomonas bisphenolicum
KEGG pathway sbin04122
Class: Genetic Information Processing > Folding, sorting and degradation
